Vesicle trafficking > exocytic trafficking > Exocyst complex > component SEC10
Sequoiadendron giganteum, MapMan bin assignment (PLAZA 5.0)

Identifier: 22.5.1.6
Parent bin: Vesicle trafficking > exocytic trafficking > Exocyst complex

Genes assigned to this bin (3):
- SEGI_20614
- SEGI_22298
- SEGI_32899
